Organism: Schaalia odontolytica. Proteins placed by automatic annotation (unreviewed entries).

Sub-pathway: dimethylallyl diphosphate from (2E)-4-hydroxy-3-methylbutenyl diphosphate
Step 1 of 1: 4-hydroxy-3-methylbut-2-enyl diphosphate reductase (EC 1.17.7.4). Genes: ispH (APY09_00360, A0A0V8RXR2)
  isopentenyl diphosphate + 2 oxidized [2Fe-2S]-[ferredoxin] + H2O = (2E)-4-hydroxy-3-methylbut-2-enyl diphosphate + 2 reduced [2Fe-2S]-[ferredoxin] + 2 H(+) [RHEA:24488]
  dimethylallyl diphosphate + 2 oxidized [2Fe-2S]-[ferredoxin] + H2O = (2E)-4-hydroxy-3-methylbut-2-enyl diphosphate + 2 reduced [2Fe-2S]-[ferredoxin] + 2 H(+) [RHEA:24825]
Step 1 of 1: 4-hydroxy-3-methylbut-2-enyl diphosphate reductase (EC 1.17.7.4). Genes: ispH (NCTC9935_01137, A0A2X0U1I2)
  dimethylallyl diphosphate + 2 oxidized [2Fe-2S]-[ferredoxin] + H2O = (2E)-4-hydroxy-3-methylbut-2-enyl diphosphate + 2 reduced [2Fe-2S]-[ferredoxin] + 2 H(+) [RHEA:24825]
  isopentenyl diphosphate + 2 oxidized [2Fe-2S]-[ferredoxin] + H2O = (2E)-4-hydroxy-3-methylbut-2-enyl diphosphate + 2 reduced [2Fe-2S]-[ferredoxin] + 2 H(+) [RHEA:24488]

Pathway: dimethylallyl diphosphate biosynthesis (isoprenoid biosynthesis) in Schaalia odontolytica.
